A KEGG organism pathway
Organism: Massilia violaceinigra (Prokaryotes > Bacteria > Betaproteobacteria > Massilia)
The steps and any description are KEGG's general ones. This genome's genes are matched to them by orthology.
Only part of this genome's gene assignments is listed here.

[Reactions]
* O-1-Alk-1-enyl-2-acyl-sn-glycero-3-phosphoethanolamine => 1-Alkenyl-2-acylglycerol. O-1-Alk-1-enyl-2-acyl-sn-glycero-3-phosphoethanolamine + H2O <=> 1-Alkenyl-2-acylglycerol + Ethanolamine phosphate (R07381, EC 3.1.4.3). Catalysed by phospholipase C: CR152_05870, CR152_23700, CR152_26730.
* Acylglycerone phosphate => O-Alkylglycerone phosphate. Acylglycerone phosphate + Long-chain alcohol <=> O-Alkylglycerone phosphate + Long-chain acid anion (R04311, EC 2.5.1.26). Catalysed by alkyldihydroxyacetonephosphate synthase: CR152_18180.

This pathway is Ether lipid metabolism - Massilia violaceinigra.
KEGG pathway mass00565
Class: Metabolism > Lipid metabolism
